L-threonine biosynthesis in Selenihalanaerobacter shriftii

Class: Amino-acid biosynthesis. Proteins placed by automatic annotation (unreviewed entries).

Sub-pathway: L-threonine from L-aspartate
Step 1 of 5: aspartate kinase (EC 2.7.2.4). Genes: SAMN02745118_00256 (A0A1T4JNA9), SAMN02745118_01136 (A0A1T4LH06)
  L-aspartate + ATP = 4-phospho-L-aspartate + ADP [RHEA:23776]
Step 2 of 5: aspartate-semialdehyde dehydrogenase (EC 1.2.1.11). Genes: asd (SAMN02745118_00257, A0A1T4JNM8)
  L-aspartate 4-semialdehyde + phosphate + NADP(+) = 4-phospho-L-aspartate + NADPH + H(+) [RHEA:24284]
Step 3 of 5: homoserine dehydrogenase (EC 1.1.1.3). Genes: SAMN02745118_01137 (A0A1T4LGV4)
  L-homoserine + NADP(+) = L-aspartate 4-semialdehyde + NADPH + H(+) [RHEA:15761]
Step 4 of 5: homoserine kinase (EC 2.7.1.39). Genes: thrB (SAMN02745118_01135, A0A1T4LGR3)
  L-homoserine + ATP = O-phospho-L-homoserine + ADP + H(+) [RHEA:13985]
Step 5 of 5: threonine synthase (EC 4.2.3.1). Genes: SAMN02745118_02189 (A0A1T4PJ89)
  O-phospho-L-homoserine + H2O = L-threonine + phosphate [RHEA:10840]
